Organism: Clostridium botulinum A ATCC 3502, genome GCF_000063585.1 (Clostridia); 8 of 23 orthologous groups of one pathway present.

- AroGA, 3-deoxy-D-arabino-heptulosonate 7-phosphate (DAHP) synthase (COG2876; EC 2.5.1.54): CBO_RS07330 (WP_003358658.1, 266 aa)
  D-erythrose 4-phosphate + phosphoenolpyruvate + H2O = 7-phospho-2-dehydro-3-deoxy-D-arabino-heptonate + phosphate
- AroB, 3-dehydroquinate synthetase (COG0337; EC 4.2.3.4): CBO_RS07320 (WP_003358508.1, 362 aa), CBO_RS10485 (WP_011986649.1, 379 aa)
  7-phospho-2-dehydro-3-deoxy-D-arabino-heptonate = 3-dehydroquinate + phosphate
- AroQ, 3-dehydroquinate dehydratase (COG0757; EC 4.2.1.10): CBO_RS09315 (WP_011986444.1, 147 aa)
  3-dehydroquinate = 3-dehydroshikimate + H2O
- AroE, Shikimate 5-dehydrogenase (COG0169; EC 1.1.1.25): CBO_RS12440 (WP_011986860.1, 258 aa)
  shikimate + NADP(+) = 3-dehydroshikimate + NADPH + H(+)
- AroK, Shikimate kinase (COG0703; EC 2.7.1.71): CBO_RS09320 (WP_003358971.1, 170 aa)
  shikimate + ATP = 3-phosphoshikimate + ADP + H(+)
- AroA, 5-enolpyruvylshikimate-3-phosphate synthase (COG0128; EC 2.5.1.19): CBO_RS07335 (WP_011949039.1, 442 aa)
  3-phosphoshikimate + phosphoenolpyruvate = 5-O-(1-carboxyvinyl)-3-phosphoshikimate + phosphate
- AroC, Chorismate synthase (COG0082; EC 4.2.3.5): CBO_RS14785 (WP_012048039.1, 374 aa)
  5-O-(1-carboxyvinyl)-3-phosphoshikimate = chorismate + phosphate
- AroH, Chorismate mutase AroH (COG4401; EC 5.4.99.5): CBO_RS08860 (WP_011986385.1, 123 aa)
  chorismate = prephenate
Not found in this genome: AroG1 (COG0722), AroG2 (COG3200), AroD (COG0710), AroK2 (COG1685), PheA (COG1605), PheA2 (COG0077), TyrA (COG0287), TrpE (COG0147), PabA (COG0512), TrpD (COG0547), TrpF (COG0135), TrpC (COG0134), TrpA (COG0159), TrpB (COG0133), TrpB2 (COG1350)

Pathway or system: Aromatic amino acid biosynthesis.
